Organism: Manihot esculenta
Source: CassavaCyc table of unknown date (computationally predicted pathway/genome database)

Reaction steps:
1. H+ + L-serine + palmitoyl-CoA => CO2 + 3-dehydrosphinganine + coenzyme A (EC 2.3.1.50)
   enzyme: serine palmitoyltransferase, encoded by Manes.04G091700, Manes.05G162000, Manes.06G124900, Manes.12G080800, Manes.13G154900, Manes.13G155200, Manes.14G046600
2. 3-dehydrosphinganine + NADPH + H+ => sphinganine + NADP+ (EC 1.1.1.102)
   enzyme: 3-ketodihydrosphingosine reductase, encoded by Manes.08G075500, Manes.13G126100
3. sphinganine + an acyl-CoA => a dihydroceramide + coenzyme A + H+ (EC 2.3.1.24)
   no enzyme is linked to this step in the database
4. a dihydroceramide + a sterol 3-glucoside => a β-D-glucosyl-N-acylsphinganine + a sterol (EC 2.4.1)
   no enzyme is linked to this step in the database
5. UDP-α-D-glucose + a dihydroceramide => a β-D-glucosyl-N-acylsphinganine + UDP + H+ (EC 2.4.1.80)
   enzyme: glucosylceramide synthase, encoded by Manes.03G027300, Manes.16G108600
   follows step 3
6. a β-D-glucosyl-N-acylsphinganine + dioxygen + 2 ferrocytochrome b5 + 2 H+ => a β-D-glucosyl-N-acylsphingosine + 2 ferricytochrome b5 + 2 H2O (EC 1.14.19.17)
   enzyme: D-glucosyl-N-acylsphinganine 4-desaturase, encoded by Manes.16G026000, Manes.17G043900
   follows step 4
7. a dihydroceramide + dioxygen + 2 ferrocytochrome b5 + 2 H+ => a (C18)-phytoceramide + H2O + 2 ferricytochrome b5 (EC 1.14.18.5)
   enzyme: sphingolipid 4-monooxygenase, encoded by Manes.01G186400, Manes.02G186400, Manes.05G100600, Manes.18G096500
   follows step 3
8. a (C18)-phytoceramide + dioxygen + 2 ferrocytochrome b5 + 2 H+ => an (8E)-4-hydroxysphing-8-enine ceramide + 2 ferricytochrome b5 + 2 H2O (EC 1.14.19.29)
   no enzyme is linked to this step in the database
9. a dihydroceramide + ATP => a dihydroceramide 1-phosphate + ADP + H+ (EC 2.7.1.138)
   enzyme: ceramide kinase, encoded by Manes.06G132300
   follows step 3
10. a dihydroceramide + dioxygen + 2 ferrocytochrome b5 + 2 H+ => a (2'R)-2'-hydroxydihydroceramide + 2 ferricytochrome b5 + H2O (EC 1.14.18.7)
   enzyme: "sphingolipid very long chain fatty acid α-hydroxylase", encoded by Manes.06G058800, Manes.14G124800
   follows step 3
11. a 1-phosphatidyl-1D-myo-inositol + a dihydroceramide => an inositol phosphodihydroceramide + a 1,2-diacyl-sn-glycerol (EC 2.7.1)
   enzyme: inositolphosphorylceramide synthase, encoded by Manes.02G124300, Manes.02G180400, Manes.08G082900, Manes.09G099600
   follows step 3
12. sphinganine + ATP => H+ + sphinganine 1-phosphate + ADP (EC 2.7.1.91)
   enzyme: sphinganine kinase, encoded by Manes.16G021200, Manes.11G000400
   follows step 2
13. sphinganine + dioxygen + 2 ferrocytochrome b5 + 2 H+ => phytosphingosine + H2O + 2 ferricytochrome b5 (EC 1.14.18.5)
   enzyme: dihydrospingosine C-4 hydroxylase, encoded by Manes.01G186400, Manes.02G186400, Manes.05G100600, Manes.18G096500
   follows step 2

Genes (26): Manes.04G091700, Manes.05G162000, Manes.06G124900, Manes.12G080800, Manes.13G154900, Manes.13G155200, Manes.14G046600, Manes.08G075500, Manes.13G126100, Manes.03G027300, Manes.16G108600, Manes.16G026000, Manes.17G043900, Manes.01G186400, Manes.02G186400, Manes.05G100600, Manes.18G096500, Manes.06G132300, Manes.06G058800, Manes.14G124800, Manes.02G124300, Manes.02G180400, Manes.08G082900, Manes.09G099600, Manes.16G021200, Manes.11G000400

The pathway described above is: sphingolipid biosynthesis (plants)

Identifier: PWY-5129
Synonyms: ceramide biosynthesis (plants)
Pathway class: Sphingolipid Biosynthesis
Evidence in the reference record: computational

Summary (from the reference record of this pathway):
General Background Sphingolipids are ubiquitous components of eukaryotic cells. They are composed of a long-chain base (amino alcohol), an amide linked fatty acyl chain, and a polar head. The predominant long-chain bases in plants are C18 amino alcohols, with sphinganine, 4-hydroxysphinganine, and 4-hydroxy-8-sphingenine being the prevalent long-chain bases. Whilst, the prevalent long-chain bases of many mammalian sphingolipids, sphingosine (4-sphingenine), is found only in trace amounts in plants. The predominant fatty acyl chains in plants are alpha-hydroxy fatty acids, with saturated C22 to C26 hydroxy fatty acyl chains, especially 2-hydroxylignoceric acid, are the most common ones. Ceramide (without a polar head group), glucosylceramide, and derivatives of inositolphosphorylceramide are the predominant plant sphingolipids. Sphingomyelin, which has phosphocholine as the polar head group and is the major phosphosphingolipid in animals, has not been detected in plants. On the other hand, yeast contains exclusively inositolphosphorylceramides. Species- and tissue-specific diversity of the long-chain base and fatty acyl chain exists in plant glucosylceramides. In general, seed glucosylceramides are enriched with dihydroxy long-chain bases and C16 to C20 saturated hydroxy fatty acids. In contrast, leaves are enriched with trihydroxy long-chain bases and very long-chain (C20 to C26) saturated and monoenoic hydroxy fatty acids. Monoenoic hydroxyl fatty acids are predominantly found in glucosylceramides from cold hardy crops and Arabidopsis. It is estimated that sphingolipids account for up to 10% of total lipids in plants. Glucosylceramide is the major sphingolipid. It is a significant lipid component of the plant cell plasma and tonoplast. While our knowledge of sphingolipid functions are mainly learned from studies in mammals and yeast, plant sphingolipids are thought to serve as membrane structural components and signal molecules. About This Pathway Two mechanisms were shown for ceramide formation via condensation of a fatty acyl group with the amino group of a long chain base. One utilizes acyl-CoAs and is catalyzed by sphinganine N-acyltransferase, the other uses free fatty acids by ceramide synthase. The sphinganine N-acyltransferase route is most likely the major route in plants. The relative activity of sphinganine N-acyltransferase using acyl-CoA of varying chain length from 16 to 24 carbons parallel the distribution of fatty acyl chains in glucosylceramides from different plant sources. It suggests that sphinganine N-acyltransferase plays a key role in determining the respective acyl chain composition of naturally occurring plant glucosylceramides. Although hydroxylation of the long chain base can occur with free sphinganine, hydroxylation and desaturation of long chain bases, as well as alpha-hydroxylation of fatty acyl chains, occur primarily after the formation of ceramides.
